One subsystem of 16bestgem Scytosiphon promiscuus MALE, a genome-scale metabolic model of Scytosiphon promiscuus: 3 reactions and 4 genes.

1. L-aspartate oxidase
   L-aspartate + dioxygen => H+ + 2-iminosuccinate + hydrogen peroxide  (cytosol)
   Genes: S_promiscuus_M_contig20_5968_1

2. quinolinate synthase
   2-iminosuccinate + glycerone phosphate => quinolinate + 2 H2O + phosphate  (cytosol)
   Genes: S_promiscuus_M_contig52_15267_1

3. Nicotinate-nucleotide:pyrophosphate phosphoribosyltransferase
   5-phospho-α-D-ribose 1-diphosphate + quinolinate + 2 H+ => β-nicotinate D-ribonucleotide + diphosphate + CO2  (cytosol)
   Genes: (S_promiscuus_M_contig34_10779_1) or (S_promiscuus_M_contig1_703_1)

Subsystem: superpathway of nicotine biosynthesis